Organism: Machaerirhynchus nigripectus. Proteins placed by automatic annotation (unreviewed entries).

Sub-pathway: (S)-3-hydroxy-3-methylglutaryl-CoA from 3-isovaleryl-CoA
Step 2 of 3: methylcrotonoyl-CoA carboxylase (EC 6.4.1.4). Genes: Mccc2 (MACNIG_R02904, A0A7K6J8B9), MACNIG_R11132 (A0A7K6JHW6)
  3-methylbut-2-enoyl-CoA + hydrogencarbonate + ATP = 3-methyl-(2E)-glutaconyl-CoA + ADP + phosphate + H(+) [RHEA:13589]

Pathway: L-leucine degradation (amino-acid degradation) in Machaerirhynchus nigripectus.
